Lysine biosynthesis in Haloarcula marismortui ATCC 43049

Genome GCF_000011085.1 (Euryarchaeota); 8 of 12 orthologous groups present.

- MetL1, Aspartate kinase (COG0527; EC 2.7.2.4): RR_RS15900 (WP_011224360.1, 391 aa)
- Asd, Aspartate-semialdehyde dehydrogenase (COG0136; EC 1.2.1.11): RR_RS05650 (WP_011222982.1, 345 aa)
- DapA, 4-hydroxy-tetrahydrodipicolinate synthase (COG0329; EC 4.3.3.7): RR_RS04940 (WP_004962963.1, 306 aa), RR_RS08275 (WP_011223342.1, 291 aa)
- DapB, 4-hydroxy-tetrahydrodipicolinate reductase (COG0289; EC 1.17.1.8): RR_RS04935 (WP_007188322.1, 249 aa)
- DapD, Tetrahydrodipicolinate N-succinyltransferase (COG2171; EC 2.3.1.117): RR_RS04925 (WP_007188320.1, 276 aa)
- AbgB, N-acetyldiaminopimelate deacetylase (COG1473; EC 3.5.1.47): RR_RS06910 (WP_011223160.1, 423 aa)
- LysA, Diaminopimelate decarboxylase (COG0019; EC 4.1.1.20): RR_RS04895 (WP_049938710.1, 411 aa)
- LysX, LysW-2-aminoadipate ligase (COG0189; EC 6.3.2.43): RR_RS08865 (WP_011223440.1, 450 aa), RR_RS14535 (WP_007189395.1, 287 aa), RR_RS15965 (WP_004959885.1, 326 aa)
Not found in this genome: DapF (COG0253), ARO8 (COG1167), Lys2b (COG3320), Saccharopine reductase (COG1748)
